AGORA2 Gorillibacterium timonense CSUR P2011: Exchange/demand reaction
Organism: Gorillibacterium timonense CSUR P2011
117 reactions and 116 genes.
Reactions are grouped by the subsystem they have in other AGORA2 strains.

- ATP + H2O -> ADP + H+ + phosphate in the cytoplasm. Demand for ATP, Cytosolic, no gene assigned.
- -> DNA replication in the cytoplasm. DNA replication, encoded by (BN2684_RS09620 and BN2684_RS02280 and BN2684_RS11930 and BN2684_RS01685 and BN2684_RS02140 and BN2684_RS19610 and BN2684_RS19615 and BN2684_RS02170 and BN2684_RS20320 and (BN2684_RS19765 or BN2684_RS01835) and (BN2684_RS17245 or BN2684_RS18060) and BN2684_RS02165 and BN2684_RS02145 and BN2684_RS20165 and BN2684_RS10955 and BN2684_RS04565 and BN2684_RS07955) or BN2684_RS09170 or BN2684_RS20585 or BN2684_RS16900.
- -> Protein biosynthesis in the cytoplasm. Protein biosynthesis, encoded by (BN2684_RS11020 and BN2684_RS00410 and BN2684_RS20530 and BN2684_RS00375 and BN2684_RS11010 and BN2684_RS09185 and BN2684_RS20215 and BN2684_RS08340 and BN2684_RS09190 and BN2684_RS00315 and BN2684_RS00230 and BN2684_RS00290 and BN2684_RS00415 and BN2684_RS10820 and BN2684_RS00360 and BN2684_RS02275 and BN2684_RS07595 and BN2684_RS07590 and BN2684_RS00225 and BN2684_RS00260 and BN2684_RS20235 and BN2684_RS00160 and BN2684_RS02285 and BN2684_RS00435 and BN2684_RS02175 and BN2684_RS00370 and (BN2684_RS21280 or BN2684_RS23720) and BN2684_RS04545 and BN2684_RS08120 and BN2684_RS18950 and (BN2684_RS08820 or BN2684_RS15585) and BN2684_RS00305 and BN2684_RS00265 and BN2684_RS00295 and BN2684_RS00320 and BN2684_RS07790 and BN2684_RS00345 and BN2684_RS02120 and BN2684_RS07705 and BN2684_RS00440 and BN2684_RS00425 and BN2684_RS00350 and BN2684_RS09255 and BN2684_RS07700 and BN2684_RS00175 and BN2684_RS00405 and BN2684_RS12175 and BN2684_RS07710 and BN2684_RS09615 and BN2684_RS07900 and BN2684_RS11130 and BN2684_RS16220 and BN2684_RS00280 and BN2684_RS00340 and BN2684_RS00325 and BN2684_RS00330 and BN2684_RS10675 and BN2684_RS20635 and BN2684_RS00365 and BN2684_RS16215 and BN2684_RS07945 and BN2684_RS02300 and (BN2684_RS16540 or BN2684_RS16635) and (BN2684_RS00205 or BN2684_RS24070) and BN2684_RS00335 and BN2684_RS00300 and BN2684_RS00355 and BN2684_RS10825 and BN2684_RS09655 and BN2684_RS20080 and (BN2684_RS03120 or BN2684_RS18365) and BN2684_RS00310 and (BN2684_RS00545 or BN2684_RS09400) and BN2684_RS00285) or BN2684_RS00235 or BN2684_RS01795 or BN2684_RS00255 or BN2684_RS02040 or BN2684_RS00220.
- -> RNA transcription in the cytoplasm. RNA transcription, encoded by BN2684_RS20595 and BN2684_RS02345 and BN2684_RS09165 and BN2684_RS00420 and BN2684_RS02180 and BN2684_RS02340 and (BN2684_RS00245 or BN2684_RS00250) and BN2684_RS20120 and (BN2684_RS00245 or BN2684_RS00250).
Boundary reactions, cytoplasm, leaves the system: Hydroquinone; KDO(2)-lipid IV(A) with laurate.
Boundary reactions, extracellular, both ways: 1,2-Diacyl-sn-glycerol (dioctadecanoyl, n-C18:0); Tyr-194 of apo-glycogenin protein (primer for glycogen synthesis); Acetaldehyde; N-acetyl-D-glucosamine; Adenosylcobalamin; D-Alanyl-D-alanine; L-alanyl-L-aspartate; L-alanyl-L-glutamine; L-alanyl-L-glutamate; L-alanylglycine; L-alanyl-L-histidine; L-alanyl-L-leucine; L-alanyl-L-threonine; D-Arabinose; L-arabinose; Arbutin; Biotin; benzoate; Benzamide; calcium(2+); Cob(I)alamin; Cadmium; cellobiose; L-cysteinylglycine; Citrate; Chloride; Carbon dioxide; Co2+; Cu2+; laurate; Ethanolamine; Ethanol; Fe2+; Fe3+; Folate; Formate; D-Fructose; D-Galactose; galactitol; D-Glucosamine; D-glucose; L-glutamine; Glycyl-L-asparagine; Glycyl-L-aspartate; Glycerol 3-phosphate; Gly-Cys; Glycyl-L-glutamine; Glycyl-L-glutamate; glycogen, structure 2 (glycogenin-1,6-{7[1,4-Glc], 4[1,4-Glc]}); glycogen, structure 4 (glycogenin-1,6-{2[1,4-Glc], [1,4-Glc]}); glycogen, structure 5 (glycogenin-2[1,4-Glc]); Glycylleucine; Glycyl-L-methionine; Glycylphenylalanine; Glycylproline; Glycyl-L-tyrosine; proton; Water; Hg2+; L-isoleucine; potassium; Lactose; L-leucine; L-lysine; Maltose; D-Mannose; mannotriose (beta-1,4); Melibiose; D-Methionine; L-methionine; L-methionyl-L-alanine; L-methionine-R-sulfoxide; L-Methionine Sulfoxide; magnesium; Mn2+; D-Mannitol; Sodium; Ammonium; nickel; O2; Lead; L-phenylalanine; Protoheme; hydrogenphosphate; Diphosphate; Phosphonate; Putrescine; Raffinose; D-ribose; Salicin; D-glucitol; Siroheme; sulfate; Spermidine; starch, structure 1 (1,6-{7[1,4-Glc], 4[1,4-Glc]}); starch, structure 2 (1,6-{2[1,4-Glc], [1,4-Glc]}); Stachyose; Succinate; Sucrose; Thiamin; Trehalose; L-tryptophan; thiosulfate(2-); D-Turanose; uracil; L-valine; Xanthine; aldehydo-D-xylose; Zinc.
Boundary reactions, cytoplasm, both ways: Produced biomass; Peptidoglycan polymer (n-1 subunits).

Genes: BN2684_RS09620, BN2684_RS02280, BN2684_RS11930, BN2684_RS01685, BN2684_RS02140, BN2684_RS19610, BN2684_RS19615, BN2684_RS02170, BN2684_RS20320, BN2684_RS19765, BN2684_RS01835, BN2684_RS17245, BN2684_RS18060, BN2684_RS02165, BN2684_RS02145, BN2684_RS20165, BN2684_RS10955, BN2684_RS04565, BN2684_RS07955, BN2684_RS09170, BN2684_RS20585, BN2684_RS16900, BN2684_RS11020, BN2684_RS00410, BN2684_RS20530, BN2684_RS00375, BN2684_RS11010, BN2684_RS09185, BN2684_RS20215, BN2684_RS08340, BN2684_RS09190, BN2684_RS00315, BN2684_RS00230, BN2684_RS00290, BN2684_RS00415, BN2684_RS10820, BN2684_RS00360, BN2684_RS02275, BN2684_RS07595, BN2684_RS07590, BN2684_RS00225, BN2684_RS00260, BN2684_RS20235, BN2684_RS00160, BN2684_RS02285, BN2684_RS00435, BN2684_RS02175, BN2684_RS00370, BN2684_RS21280, BN2684_RS23720, BN2684_RS04545, BN2684_RS08120, BN2684_RS18950, BN2684_RS08820, BN2684_RS15585, BN2684_RS00305, BN2684_RS00265, BN2684_RS00295, BN2684_RS00320, BN2684_RS07790, BN2684_RS00345, BN2684_RS02120, BN2684_RS07705, BN2684_RS00440, BN2684_RS00425, BN2684_RS00350, BN2684_RS09255, BN2684_RS07700, BN2684_RS00175, BN2684_RS00405, BN2684_RS12175, BN2684_RS07710, BN2684_RS09615, BN2684_RS07900, BN2684_RS11130, BN2684_RS16220, BN2684_RS00280, BN2684_RS00340, BN2684_RS00325, BN2684_RS00330, BN2684_RS10675, BN2684_RS20635, BN2684_RS00365, BN2684_RS16215, BN2684_RS07945, BN2684_RS02300, BN2684_RS16540, BN2684_RS16635, BN2684_RS00205, BN2684_RS24070, BN2684_RS00335, BN2684_RS00300, BN2684_RS00355, BN2684_RS10825, BN2684_RS09655, BN2684_RS20080, BN2684_RS03120, BN2684_RS18365, BN2684_RS00310, BN2684_RS00545, BN2684_RS09400, BN2684_RS00285, BN2684_RS00235, BN2684_RS01795, BN2684_RS00255, BN2684_RS02040, BN2684_RS00220, BN2684_RS20595, BN2684_RS02345, BN2684_RS09165, BN2684_RS00420, BN2684_RS02180, BN2684_RS02340, BN2684_RS00245, BN2684_RS00250, BN2684_RS20120